Oxidoreductases: acting on the CH-NH2 group of donors (EC 1.4) in the metabolic network rhea_VIBCH of Vibrio cholerae serotype O1 (strain ATCC 39315 / El Tor Inaba N16961)

- pyridoxal 5'-phosphate synthase: pyridoxal 5'-phosphate + H2O2 <=> pyridoxine 5'-phosphate + O2 [generic compartment 1]. Genes: VC_A1079. EC 1.4.3.5
- pyridoxal 5'-phosphate synthase: pyridoxal 5'-phosphate + NH4(+) + H2O2 <=> pyridoxamine 5'-phosphate + O2 + H2O [generic compartment 1]. Genes: VC_A1079. EC 1.4.3.5
- L-aspartate oxidase: L-aspartate + O2 <=> iminosuccinate + H2O2 [generic compartment 1]. Genes: VC_2469. EC 1.4.3.16
